Lipid metabolism > lipid degradation > fatty acid degradation > glyoxylate cycle > peroxisomal NAD-dependent malate dehydrogenase
Oryza alta, MapMan bin assignment (PLAZA 5.0)

Identifier: 5.7.3.6.5
Parent bin: Lipid metabolism > lipid degradation > fatty acid degradation > glyoxylate cycle

Genes assigned to this bin (4):
- GWHGAZTO016019
- GWHGAZTO026910
- GWHGAZTO067819
- GWHGAZTO076805
